MapMan bin: Multi-process regulation > calcium-dependent signalling
Species: Davidia involucrata
Database: MapMan bin assignment (PLAZA 5.0)
Identifier: 27.7
Parent bin: Multi-process regulation
Child terms with annotated genes: Multi-process regulation > calcium-dependent signalling > calcium sensor (CML) (65); Multi-process regulation > calcium-dependent signalling > SnRK2-interacting calcium sensor activities (18); Multi-process regulation > calcium-dependent signalling > calcium sensor and kinase (CPK) (29); Multi-process regulation > calcium-dependent signalling > calcium sensor and kinase (CCaMK) (1); Multi-process regulation > calcium-dependent signalling > CBL-CIPK calcium sensor and kinase complex (42)

Multi-process regulation > calcium-dependent signalling > calcium sensor (CML) (65):
Dinv38887 Dinv33764 Dinv20719 Dinv04726 Dinv04147 Dinv25080 Dinv27613 Dinv07756 Dinv32880 Dinv44187 Dinv39940 Dinv41713 Dinv28253 Dinv38606 Dinv22973 Dinv19020 Dinv10479 Dinv34141 Dinv28804 Dinv07733 Dinv14818 Dinv44140 Dinv39860 Dinv11898 Dinv33354
Dinv22260 Dinv40757 Dinv28992 Dinv42154 Dinv16573 Dinv26572 Dinv05518 Dinv04737 Dinv39375 Dinv40904 Dinv15021 Dinv22496 Dinv35453 Dinv43721 Dinv39662 Dinv36482 Dinv38723 Dinv14887 Dinv18481 Dinv18063 Dinv25375 Dinv36869 Dinv31888 Dinv19649 Dinv25248
Dinv16930 Dinv18674 Dinv14060 Dinv11518 Dinv36036 Dinv28541 Dinv16659 Dinv22734 Dinv13889 Dinv27262 Dinv07296 Dinv42551 Dinv03386 Dinv44595 Dinv38236

Multi-process regulation > calcium-dependent signalling > SnRK2-interacting calcium sensor activities (18):
Dinv35137, Dinv29729, Dinv08699, Dinv43501, Dinv14886, Dinv43942, Dinv10030, Dinv16245, Dinv03670, Dinv44677, Dinv07823, Dinv04728, Dinv07821, Dinv11555, Dinv41981, Dinv07826, Dinv06817, Dinv39650

Multi-process regulation > calcium-dependent signalling > calcium sensor and kinase (CPK) (29):
- Dinv20047
- Dinv02131
- Dinv40089
- Dinv18063
- Dinv25080
- Dinv41867
- Dinv11898
- Dinv20719
- Dinv41713
- Dinv22173
- Dinv44140
- Dinv03386
- Dinv15021
- Dinv07756
- Dinv40757
- Dinv14178
- Dinv38653
- Dinv33629
- Dinv36253
- Dinv38887
- Dinv19905
- Dinv04534
- Dinv31888
- Dinv13889
- Dinv11887
- Dinv36158
- Dinv06460
- Dinv22260
- Dinv22720

Multi-process regulation > calcium-dependent signalling > calcium sensor and kinase (CCaMK) (1):
- Dinv02047

Multi-process regulation > calcium-dependent signalling > CBL-CIPK calcium sensor and kinase complex (42):
- Dinv05155
- Dinv07138
- Dinv10363
- Dinv10546
- Dinv11384
- Dinv11388
- Dinv11675
- Dinv12264
- Dinv12305
- Dinv14072
- Dinv16790
- Dinv18014
- Dinv21528
- Dinv21529
- Dinv21827
- Dinv22011
- Dinv23288
- Dinv23289
- Dinv23436
- Dinv24009
- Dinv25143
- Dinv25317
- Dinv25322
- Dinv28719
- Dinv28884
- Dinv29284
- Dinv30388
- Dinv34252
- Dinv35332
- Dinv36513
- Dinv37519
- Dinv38823
- Dinv40695
- Dinv40980
- Dinv41058
- Dinv41277
- Dinv41389
- Dinv41501
- Dinv42868
- Dinv43232
- Dinv44608
- Dinv44884
